LPS lipid A biosynthesis in Pseudothauera nasutitermitis

Class: Bacterial outer membrane biogenesis. Proteins placed by automatic annotation (unreviewed entries).

Member: glucosamine-1-phosphate N-acetyltransferase (EC 2.3.1.157); UDP-N-acetylglucosamine diphosphorylase (EC 2.7.7.23). Genes: glmU (E6C76_17090, A0A4S4ASY4)
  alpha-D-glucosamine 1-phosphate + acetyl-CoA = N-acetyl-alpha-D-glucosamine 1-phosphate + CoA + H(+) [RHEA:13725]
  N-acetyl-alpha-D-glucosamine 1-phosphate + UTP + H(+) = UDP-N-acetyl-alpha-D-glucosamine + diphosphate [RHEA:13509]
Member: UDP-3-O-(3-hydroxymyristoyl)glucosamine N-acyltransferase (EC 2.3.1.191). Genes: lpxD (E6C76_04980, A0A4S4B200)
  a UDP-3-O-[(3R)-3-hydroxyacyl]-alpha-D-glucosamine + a (3R)-hydroxyacyl-[ACP] = a UDP-2-N,3-O-bis[(3R)-3-hydroxyacyl]-alpha-D-glucosamine + holo-[ACP] + H(+) [RHEA:53836]
Member: lipid-A-disaccharide synthase (EC 2.4.1.182). Genes: lpxB (E6C76_04965, A0A4S4B100)
  a lipid X + a UDP-2-N,3-O-bis[(3R)-3-hydroxyacyl]-alpha-D-glucosamine = a lipid A disaccharide + UDP + H(+) [RHEA:67828]
